UMP biosynthesis via salvage pathway in Tuber borchii

Class: Pyrimidine metabolism. Proteins placed by automatic annotation (unreviewed entries).

Sub-pathway: UMP from uridine
Step 1 of 1: uridine/cytidine kinase (EC 2.7.1.48). Genes: B9Z19DRAFT_1079980 (A0A2T6ZXH8)
  uridine + ATP = UMP + ADP + H(+) [RHEA:16825]
  cytidine + ATP = CMP + ADP + H(+) [RHEA:24674]
